L-threonine biosynthesis in Photobacterium proteolyticum

Class: Amino-acid biosynthesis. Proteins placed by automatic annotation (unreviewed entries).

Sub-pathway: L-threonine from L-aspartate
Step 1 of 5: aspartate kinase (EC 2.7.2.4). Genes: BIT28_28085 (A0A1Q9GU04), BIT28_17265 (A0A1Q9GYU7)
  L-aspartate + ATP = 4-phospho-L-aspartate + ADP [RHEA:23776]
Step 1 of 5: aspartate kinase (EC 2.7.2.4); homoserine dehydrogenase (EC 1.1.1.3). Genes: BIT28_26310 (A0A1Q9GUN2), BIT28_01520 (A0A1Q9GXH7)
  L-aspartate + ATP = 4-phospho-L-aspartate + ADP [RHEA:23776]
  L-homoserine + NAD(+) = L-aspartate 4-semialdehyde + NADH + H(+) [RHEA:15757]
  L-homoserine + NADP(+) = L-aspartate 4-semialdehyde + NADPH + H(+) [RHEA:15761]
Step 2 of 5: aspartate-semialdehyde dehydrogenase (EC 1.2.1.11). Genes: asd (BIT28_10015, A0A1Q9GL17), asd (BIT28_19120, A0A1Q9GN93)
  L-aspartate 4-semialdehyde + phosphate + NADP(+) = 4-phospho-L-aspartate + NADPH + H(+) [RHEA:24284]
Step 4 of 5: homoserine kinase (EC 2.7.1.39). Genes: thrB (BIT28_01515, A0A1Q9GXG2)
  L-homoserine + ATP = O-phospho-L-homoserine + ADP + H(+) [RHEA:13985]
Step 5 of 5: threonine synthase (EC 4.2.3.1). Genes: BIT28_01510 (A0A1Q9GXG3)
  O-phospho-L-homoserine + H2O = L-threonine + phosphate [RHEA:10840]
